Iron-sulfur cluster biosynthesis in Acidisarcina polymorpha

Class: Cofactor biosynthesis. Proteins placed by automatic annotation (unreviewed entries).

Member: cysteine desulfurase (EC 2.8.1.7). Genes: iscS (ACPOL_6140, A0A2Z5G9L0)
  (sulfur carrier)-H + L-cysteine = (sulfur carrier)-SH + L-alanine [RHEA:43892]
